Xenobiotics

Organism: Rattus norvegicus
Source: Reactome R-RNO-211981; GO: xenobiotic metabolic process (GO:0006805)

Inferred computationally, by protein orthology, from the curated human pathway; names of forms and residue numbers follow that pathway's proteins.

Part of: Cytochrome P450 - arranged by substrate type
Sub-pathways:
- CYP2E1 reactions
- Aromatic amines can be N-hydroxylated or N-dealkylated by CYP1A2

PMID: 12369887, 16584116, 15102545

Steps (the source gives no order):

Reaction 1: CYP2C18 initiates bioactivation of phenytoin by 4-hydroxylation
Inputs: H+ + Phenytoin + O2 + NADPH
Outputs: NADP+ + H2O + HPHT
Takes place in: endoplasmic reticulum lumen
Catalysed by: Cytochrome P450 (CYP2C18 based) [endoplasmic reticulum membrane], monooxygenase activity
Where:
  HPHT = 4-hydroxyphenytoin
  Cytochrome P450 (CYP2C18 based) = any of CYP2C18 (Cyp2c24), Homologues of CYP2C19, CYP2S1, CYP2C19 (Cyp2c7)
  Homologues of CYP2C19 = any of CYP2C19 (Cyp2c7), CYP2C19 (Cyp2c11)
PMID: 16359177

Reaction 2: CYP2D6 4-hydroxylates debrisoquine
Inputs: H+ + O2 + NADPH + DSQ
Outputs: NADP+ + H2O + HDBQ
Takes place in: endoplasmic reticulum lumen
Catalysed by: Cytochrome P450 (CYP2D6 based) [endoplasmic reticulum membrane], oxidoreductase activity, acting on paired donors, with incorporation or reduction of molecular oxygen, reduced flavin or flavoprotein as one donor, and incorporation of one atom of oxygen (EC 1.14.14.1)
Where:
  DSQ = debrisoquin
  HDBQ = 4-hydroxydebrisoquin
  Cytochrome P450 (CYP2D6 based) = any of CYP2D6 (Cyp2d4), Homologues of CYP2J2, Homologues of CYP2C19, CYP2W1, CYP2E1, CYP2C19 (Cyp2c7)
  Homologues of CYP2J2 = any of CYP2J2 (Cyp2j16), CYP2J2 (Cyp2j3)
PMID: 6220203, 14618296, 7903454

Reaction 3: Cyclophosphamide is 4-hydroxylated by CYP2B6
Inputs: H+ + O2 + NADPH + CPM
Outputs: NADP+ + HCPM + H2O
Takes place in: endoplasmic reticulum lumen
Catalysed by: Cytochrome P450 (CYP2B6 based) [endoplasmic reticulum membrane], monooxygenase activity
Where:
  CPM = cyclophosphamide hydrate
  HCPM = 4-hydroxycyclophosphamide
  Cytochrome P450 (CYP2B6 based) = any of CYP2B6 (Cyp2b1), CYP2F1 (Cyp2f4), Homologues of CYP2C19, CYP2C19 (Cyp2c7), CYP2E1, Homologues of CYP2A13, CYP2S1, Homologues of CYP2J2
  Homologues of CYP2A13 = any of CYP2A13 (Cyp2a1), CYP2A13 (Cyp2a2), CYP2A6 (Cyp2a3)
PMID: 12629583

Reaction 4: CYP3A7 can 6beta-hydroxylate testosterone
Inputs: H+ + TES + O2 + NADPH
Outputs: 6BHT + NADP+ + H2O
Takes place in: endoplasmic reticulum lumen
Catalysed by: Cytochrome P450 (CYP3A7 based) [endoplasmic reticulum membrane], monooxygenase activity
Where:
  TES = testosterone
  6BHT = 6beta-hydroxytestosterone
  Cytochrome P450 (CYP3A7 based) = any of Homologues of CYP3A7, Homologues of CYP3A4, CYP3A5 (Cyp3a9)
  Homologues of CYP3A7 = any of CYP3A7 (Cyp3a62), CYP3A7 (Cyp3a23-3a1), CYP3A7 (Cyp3a2), CYP3A7 (Cyp3a9), CYP3A7 (Cyp3a18)
  Homologues of CYP3A4 = any of CYP3A4 (Cyp3a62), CYP3A4 (Cyp3a23-3a1), CYP3A4 (Cyp3a2), CYP3A4 (Cyp3a9), CYP3A4 (Cyp3a18)
PMID: 9644715

Reaction 5: O-atom dealkylation of dextromethorphan
Inputs: H+ + O2 + NADPH + DEXM
Outputs: NADP+ + H2O + CH2O + DEXT
Takes place in: endoplasmic reticulum lumen
Catalysed by: Cytochrome P450 (CYP2D6 based) [endoplasmic reticulum membrane], monooxygenase activity
Where:
  DEXM = dextromethorphan [Guide to Pharmacology:6953]
  CH2O = formaldehyde
  DEXT = dextrorphan [Guide to Pharmacology:9052]

Reaction 6: Coumarin is 7-hydroxylated by CYP2A6
Inputs: H+ + COUM + O2 + NADPH
Outputs: NADP+ + H2O + HCOU
Takes place in: endoplasmic reticulum lumen
Catalysed by: Cytochrome P450 (CYP2A3 based) [endoplasmic reticulum membrane], coumarin 7-hydroxylase activity
Where:
  COUM = coumarin
  HCOU = umbelliferone
  Cytochrome P450 (CYP2A3 based) = any of CYP2A6 (Cyp2a3), Homologues of CYP2A13, CYP2F1 (Cyp2f4), CYP2E1
PMID: 15665333

Reaction 7: Coumarin is 7-hydroxylated by CYP2A13
Inputs: H+ + COUM + O2 + NADPH
Outputs: NADP+ + H2O + HCOU
Takes place in: endoplasmic reticulum lumen
Catalysed by: Cytochrome P450 (CYP2A13 based) [endoplasmic reticulum membrane], coumarin 7-hydroxylase activity
Where:
  Cytochrome P450 (CYP2A13 based) = any of Homologues of CYP2A13, CYP2A6 (Cyp2a3), CYP2F1 (Cyp2f4), CYP2B6 (Cyp2b1), Homologues of CYP2C19, CYP2C19 (Cyp2c7), CYP2E1, Homologues of CYP2J2
PMID: 15196988

Reaction 8: CYP2C8 inactivates paclitaxel by 6alpha-hydroxylation
Inputs: H+ + O2 + NADPH + PTXL
Outputs: NADP+ + H2O + HPTXL
Takes place in: endoplasmic reticulum lumen
Catalysed by: Cytochrome P450 (CYP2C8 based) [endoplasmic reticulum membrane], monooxygenase activity
Where:
  PTXL = paclitaxel
  HPTXL = 6-hydroxypaclitaxel
  Cytochrome P450 (CYP2C8 based) = any of Homologues of CYP2C19, CYP2B6 (Cyp2b1), CYP2E1, CYP2C19 (Cyp2c7), CYP2D6 (Cyp2d4), CYP2S1, CYP2F1 (Cyp2f4), Homologues of CYP2A13, CYP2C18 (Cyp2c24)
PMID: 9842986

Reaction 9: Ethylene oxidized to Ethylene oxide
Inputs: H+ + O2 + NADPH + C2H4
Outputs: NADP+ + EtO + H2O
Takes place in: endoplasmic reticulum lumen
Catalysed by: CYP1A1 [endoplasmic reticulum membrane], monooxygenase activity
Activators (+): AHR:TCDD:ARNT [nucleoplasm]
Negative regulators: AHRR:ARNT [nucleoplasm]
Where:
  C2H4 = ethene
  EtO = oxirane
  AHRR:ARNT = complex of AHRR, ARNT, ARNT2
  ARNT, ARNT2 = any of ARNT, ARNT2
  AHR:TCDD:ARNT = complex of AHR:TCDD, ARNT, ARNT2
  AHR:TCDD = complex of TCDD, AHR
  TCDD = 2,3,7,8-tetrachlorodibenzodioxine
PMID: 12464245, 7217086
Leads on, in another pathway, to: MGST trimers conjugate GSH with luminal substrates (in Glutathione conjugation)

Reaction 10: CYP2F1 dehydrogenates 3-methylindole
Inputs: H+ + O2 + NADPH + 3MI
Outputs: NADP+ + H2O + 3MEIN
Takes place in: endoplasmic reticulum lumen
Catalysed by: Cytochrome P450 (CYP2F1 based) [endoplasmic reticulum membrane], monooxygenase activity
Where:
  3MI = skatole
  3MEIN = 3-methyleneindolenine
  Cytochrome P450 (CYP2F1 based) = any of CYP2F1 (Cyp2f4), CYP2B6 (Cyp2b1), Homologues of CYP2C19, CYP2C19 (Cyp2c7), CYP2S1, CYP2A6 (Cyp2a3), Homologues of CYP2A13, CYP2E1, Homologues of CYP2J2
PMID: 10383923

Reaction 11: CYP3A4 can N-demethylate loperamide
Inputs: H+ + LPAM + O2 + NADPH
Outputs: NADP+ + H2O + desmethyl loperamide
Takes place in: endoplasmic reticulum lumen
Catalysed by: Cytochrome P450 (CYPIIIA4 based) [endoplasmic reticulum membrane], monooxygenase activity
Where:
  LPAM = loperamide
  Cytochrome P450 (CYPIIIA4 based) = any of Homologues of CYP3A4, Homologues of CYP3A7, CYP3A5 (Cyp3a9)
PMID: 15365656

Reaction 12: CYP3A4,5 oxidise AFB1 to AFXBO
Inputs: H+ + O2 + NADPH + AFB1
Outputs: NADP+ + H2O + AFXBO
Takes place in: endoplasmic reticulum lumen
Catalysed by: Cytochrome P450 (CYP3A5 based) [endoplasmic reticulum membrane], monooxygenase activity
Where:
  AFB1 = aflatoxin B1
  AFXBO = aflatoxin B1 exo-8,9-epoxide
  Cytochrome P450 (CYP3A5 based) = any of CYP3A5 (Cyp3a9), Homologues of CYP3A4, Homologues of CYP3A7
PMID: 15454734, 8975785

Reaction 13: CYP2C19 5-hydroxylates omeprazole
Inputs: H+ + O2 + NADPH + Losec
Outputs: NADP+ + H2O + HOMZ
Takes place in: endoplasmic reticulum lumen
Catalysed by: Cytochrome P450 (CYP2C8 based) [endoplasmic reticulum membrane], monooxygenase activity
Where:
  Losec = omeprazole
  HOMZ = 5'-hydroxyomeprazole
PMID: 8647857

Reaction 14: CYP2C9 inactivates tolbutamide by 4methyl-hydroxylation
Inputs: H+ + O2 + TBM + NADPH
Outputs: NADP+ + H2O + HTOLB
Takes place in: endoplasmic reticulum lumen
Catalysed by: Cytochrome P450 (CYP2C9 based) [endoplasmic reticulum membrane], monooxygenase activity
Where:
  TBM = tolbutamide [Guide to Pharmacology:6848]
  HTOLB = 4-hydroxytolbutamide
  Cytochrome P450 (CYP2C9 based) = any of CYP2C19 (Cyp2c7), Homologues of CYP2C19, CYP2E1, CYP2F1 (Cyp2f4), Homologues of CYP2A13, CYP2B6 (Cyp2b1), CYP2S1, CYP2D6 (Cyp2d4), CYP2C18 (Cyp2c24)
PMID: 2025243

Participating genes (sub-pathways included) (25): Ahr, Ahrr, Arnt, Arnt2, Cyp1a1, Cyp1a2, Cyp2a1, Cyp2a2, Cyp2a3, Cyp2b1, Cyp2c11, Cyp2c24, Cyp2c7, Cyp2d4, Cyp2e1, Cyp2f4, Cyp2j16, Cyp2j3, Cyp2s1, Cyp2w1, Cyp3a18, Cyp3a2, Cyp3a23-3a1, Cyp3a62, Cyp3a9